Receptor: MMP14
Organism: Macaca mulatta

Ligands in cell-cell communication lists:
- LUM: listed by ConnectomeDB2025; inferred from the human pair; PMID 25304424
- TIMP2: listed by ConnectomeDB2025; inferred from the human pair; PMID 18055817